Target: A0A1W2Q613
Organism: Rattus norvegicus (translated from human by orthology)
Evidence: text mining, prediction, high-throughput screens or automatic expansion of pathway diagrams; not curated as such by hand
Identifier: A0A1W2Q613

Text-mined or predicted regulation:
1. Transcription factors without a cited paper, each regulates transcription of A0A1W2Q613: A0A8I5ZMQ8, Fos, Hnf4a [PAZAR, DoRothEA confidence D]